Sulfur metabolism in Neisseria zoodegmatis DSM 21643
Subsystem of EMBL GEMs Neisseria zoodegmatis DSM 21643, a genome-scale metabolic model of Neisseria zoodegmatis DSM 21643. It holds 3 reactions and 3 genes.
The model file names no subsystems; reactions are grouped by the subsystem or pathway that their identifiers have in BiGG, VMH, KEGG or MetaCyc, so a group may be only a fragment of its pathway.

1. Adenosine 5'-phosphosulfate reductase; (APSR), EC 1.8.4.10
   Adenosine 5'-phosphosulfate + Reduced thioredoxin => AMP + 2 H+ + Sulfite + Oxidized thioredoxin  (cytosol)
   Genes: WP_085363616.1

2. Sulfite reductase (NADPH2) (SULRi), EC 1.8.1.2
   5 H+ + 3 NADPH + Sulfite => 3 H2O + Hydrogen sulfide + 3 NADP+  (cytosol)
   Genes: WP_085362515.1 and WP_085363009.1

3. Metanesulfonate reductase  NADPH2 (MSULR), EC 1.8.2.2
   3 H2O + 3 NADP+ + Methanethiol <=> 4 H+ + Methanesulfonate + 3 NADPH  (cytosol)